# Lysine biosynthesis - Aurantiacibacter atlanticus
KEGG pathway ery00300
Organism: Aurantiacibacter atlanticus (Prokaryotes > Bacteria > Alphaproteobacteria > Aurantiacibacter)
The steps and any description are KEGG's general ones. This genome's genes are matched to them by orthology.
Class: Metabolism > Amino acid metabolism

## Lysine biosynthesis, succinyl-DAP pathway, aspartate => lysine (module M00016, complete in this genome)
(1) L-Aspartate => 4-Phospho-L-aspartate. ATP + L-Aspartate <=> ADP + 4-Phospho-L-aspartate (R00480, EC 2.7.2.4). Catalysed by aspartate kinase: CP97_00780.
(2) 4-Phospho-L-aspartate => L-Aspartate 4-semialdehyde. L-Aspartate 4-semialdehyde + Orthophosphate + NADP+ <=> 4-Phospho-L-aspartate + NADPH + H+ (R02291, EC 1.2.1.11). Catalysed by aspartate-semialdehyde dehydrogenase: CP97_07840.
(3) L-Aspartate 4-semialdehyde => (2S,4S)-4-Hydroxy-2,3,4,5-tetrahydrodipicolinate. L-Aspartate 4-semialdehyde + Pyruvate <=> (2S,4S)-4-Hydroxy-2,3,4,5-tetrahydrodipicolinate + H2O (R10147, EC 4.3.3.7). Catalysed by 4-hydroxy-tetrahydrodipicolinate synthase: CP97_14020, CP97_07505.
(4) (2S,4S)-4-Hydroxy-2,3,4,5-tetrahydrodipicolinate => 2,3,4,5-Tetrahydrodipicolinate. 2,3,4,5-Tetrahydrodipicolinate + NAD+ + H2O <=> (2S,4S)-4-Hydroxy-2,3,4,5-tetrahydrodipicolinate + NADH + H+ (R04198, EC 1.17.1.8). Catalysed by 4-hydroxy-tetrahydrodipicolinate reductase: CP97_04125. Alternatively: 2,3,4,5-Tetrahydrodipicolinate + NADP+ + H2O <=> (2S,4S)-4-Hydroxy-2,3,4,5-tetrahydrodipicolinate + NADPH + H+ (R04199, EC 1.17.1.8). Catalysed by 4-hydroxy-tetrahydrodipicolinate reductase: CP97_04125.
(5) 2,3,4,5-Tetrahydrodipicolinate => N-Succinyl-2-L-amino-6-oxoheptanedioate. Succinyl-CoA + 2,3,4,5-Tetrahydrodipicolinate + H2O <=> CoA + N-Succinyl-2-L-amino-6-oxoheptanedioate (R04365, EC 2.3.1.117). Catalysed by 2,3,4,5-tetrahydropyridine-2,6-dicarboxylate N-succinyltransferase: CP97_12875.
(6) N-Succinyl-2-L-amino-6-oxoheptanedioate <=> N-Succinyl-LL-2,6-diaminoheptanedioate. N-Succinyl-LL-2,6-diaminoheptanedioate + 2-Oxoglutarate <=> N-Succinyl-2-L-amino-6-oxoheptanedioate + L-Glutamate (R04475, EC 2.6.1.17). Catalysed by acetylornithine/N-succinyldiaminopimelate aminotransferase: CP97_02825.
(7) N-Succinyl-LL-2,6-diaminoheptanedioate => LL-2,6-Diaminoheptanedioate. N-Succinyl-LL-2,6-diaminoheptanedioate + H2O <=> Succinate + LL-2,6-Diaminoheptanedioate (R02734, EC 3.5.1.18). Catalysed by succinyl-diaminopimelate desuccinylase: CP97_04095.
(8) LL-2,6-Diaminoheptanedioate <=> meso-2,6-Diaminoheptanedioate (R02735, EC 5.1.1.7). Catalysed by diaminopimelate epimerase: CP97_08745.
(9) meso-2,6-Diaminoheptanedioate => L-Lysine. meso-2,6-Diaminoheptanedioate <=> L-Lysine + CO2 (R00451, EC 4.1.1.20). Catalysed by diaminopimelate decarboxylase: CP97_06530, CP97_09350.

## Further reactions
- meso-2,6-Diaminoheptanedioate => UDP-N-acetylmuramoyl-L-alanyl-gamma-D-glutamyl-meso-2,6-diaminopimelate. ATP + UDP-N-acetylmuramoyl-L-alanyl-D-glutamate + meso-2,6-Diaminoheptanedioate <=> ADP + Orthophosphate + UDP-N-acetylmuramoyl-L-alanyl-gamma-D-glutamyl-meso-2,6-diaminopimelate (R02788, EC 6.3.2.13). Catalysed by UDP-N-acetylmuramoyl-L-alanyl-D-glutamate--2,6-diaminopimelate ligase: CP97_12125.
- UDP-N-acetylmuramoyl-L-alanyl-gamma-D-glutamyl-meso-2,6-diaminopimelate => UDP-N-acetylmuramoyl-L-alanyl-D-glutamyl-6-carboxy-L-lysyl-D-alanyl-D-alanine. ATP + UDP-N-acetylmuramoyl-L-alanyl-gamma-D-glutamyl-meso-2,6-diaminopimelate + D-Alanyl-D-alanine <=> ADP + Orthophosphate + UDP-N-acetylmuramoyl-L-alanyl-D-glutamyl-6-carboxy-L-lysyl-D-alanyl-D-alanine (R04617, EC 6.3.2.10). Catalysed by UDP-N-acetylmuramoyl-tripeptide--D-alanyl-D-alanine ligase: CP97_12120.
- L-Homoserine <=> L-Aspartate 4-semialdehyde. L-Homoserine + NAD+ <=> L-Aspartate 4-semialdehyde + NADH + H+ (R01773, EC 1.1.1.3). Catalysed by homoserine dehydrogenase: CP97_02720.
- L-Homoserine <=> L-Aspartate 4-semialdehyde. L-Homoserine + NADP+ <=> L-Aspartate 4-semialdehyde + NADPH + H+ (R01775, EC 1.1.1.3). Catalysed by homoserine dehydrogenase: CP97_02720.

## Modules complete in this genome
- Lysine biosynthesis, succinyl-DAP pathway, aspartate => lysine (M00016)
